Purine nucleoside salvage in Aciduliprofundum boonei T469

Class: Purine metabolism. Proteins placed by automatic annotation (unreviewed entries).

Member: purine-nucleoside phosphorylase (EC 2.4.2.1). Genes: Aboo_0704 (B5I9L4)
  a purine D-ribonucleoside + phosphate = a purine nucleobase + alpha-D-ribose 1-phosphate [RHEA:19805]
